Isopentenyl diphosphate biosynthesis via mevalonate pathway in Tabanus bromius

Class: Isoprenoid biosynthesis. Proteins placed by automatic annotation (unreviewed entries).

Other members. Genes: A0A0K8TKK7
